Pathway: Mannose type O-glycan biosynthesis - Sanguibacter biliveldensis
KEGG pathway sbil00515
Organism: Sanguibacter biliveldensis (Prokaryotes > Bacteria > Actinomycetota > Sanguibacter)
Derived from the reference map by orthology, which does not show that the pathway is active here.
Only part of this genome's gene assignments is listed here.
Class: Metabolism > Glycan biosynthesis and metabolism

Biosynthesis of mammalian O-mannosyl glycans is initiated by the transfer of mannose from mannose-P-Dol to serine or threonine residue, followed by extensions with N-acetylglucosamine (GlcNAc) and galactose (Gal) to generate core M1, M2 and M3 glycans. Core M1 and M2 glycans can then be further attached by fucose residues, sialic acid terminals and sulfatded glucuroinc acid terminals. Core M3 glycan is involved in the synthesis of alpha-dystroglycan, a heavily glycosylated protein found in muscle and brain tissues. Core M3 glycan contains a tandem repeat of ribitol 5-phosphate (Rbo5P) and -alpha3-GlcA-beta3-Xyl- repeating structures. Defects of genes encoding core glycans and modified core M3 glycans are associated with various congenital diseases, such as muscular dystrophies caused by reduced O-mannosylation of alpha-dystroglycan in skeletal muscles.

## Reactions
* Dolichyl phosphate D-mannose + [Protein]-L-serine => (Man)1 (Ser/Thr)1. Dolichyl phosphate D-mannose + [Protein]-L-serine <=> Dolichyl phosphate + G13027 (R07620, EC 2.4.1.109). Catalysed by dolichyl-phosphate-mannose-protein mannosyltransferase: SANBI_002979.
